Glutathione biosynthesis in Hyphomonas johnsonii MHS-2

Class: Sulfur metabolism. Proteins placed by automatic annotation (unreviewed entries).

Sub-pathway: glutathione from L-cysteine and L-glutamate
Step 2 of 2: glutathione synthase (EC 6.3.2.3). Genes: gshB (HJO_13706, A0A059FHB1)
  gamma-L-glutamyl-L-cysteine + glycine + ATP = glutathione + ADP + phosphate + H(+) [RHEA:13557]
